MapMan bin: Cellular respiration > oxidative phosphorylation > NADH dehydrogenase complex > non-core modules > beta subcomplex > component NDUFB5/SGDH
Species: Spirodela polyrhiza
Database: MapMan bin assignment (MapMan store resource 545)
Identifier: 2.4.1.4.2.5
Parent bin: Cellular respiration > oxidative phosphorylation > NADH dehydrogenase complex > non-core modules > beta subcomplex

Genes assigned to this bin (1):
- spipo4g0036700
